Organism: Calamus simplicifolius
Source: MapMan bin assignment (PLAZA 5.0)

GID ubiquitination complex (31):
CALSI_Maker00041081, CALSI_Maker00009708, CALSI_Maker00051214, CALSI_Maker00020522, CALSI_Maker00025460, CALSI_Maker00049227, CALSI_Maker00020745, CALSI_Maker00005548, CALSI_Maker00046591, CALSI_Maker00004722, CALSI_Maker00032146, CALSI_Maker00033219, CALSI_Maker00022279, CALSI_Maker00012507, CALSI_Maker00040066, CALSI_Maker00010817, CALSI_Maker00025261, CALSI_Maker00013543, CALSI_Maker00031932, CALSI_Maker00003210, CALSI_Maker00044057, CALSI_Maker00010873, CALSI_Maker00029339, CALSI_Maker00020529, CALSI_Maker00005550,
CALSI_Maker00050001, CALSI_Maker00027084, CALSI_Maker00020667, CALSI_Maker00050641, CALSI_Maker00021396, CALSI_Maker00039932

MapMan bin: Protein homeostasis > ubiquitin-proteasome system > N-degron pathways > Pro/N-degron pathway
Identifier: 19.2.1.3
Parent bin: Protein homeostasis > ubiquitin-proteasome system > N-degron pathways
Child terms with annotated genes: Protein homeostasis > ubiquitin-proteasome system > N-degron pathways > Pro/N-degron pathway > GID ubiquitination complex (31)
